Lipid metabolism > fatty acid biosynthesis > mitochondrial fatty acid synthase (mtFAS) system > enoyl-ACP reductase (mtER)
Hordeum vulgare, MapMan bin assignment (PLAZA 5.0)

Identifier: 5.1.5.7
Parent bin: Lipid metabolism > fatty acid biosynthesis > mitochondrial fatty acid synthase (mtFAS) system

Genes assigned to this bin (1):
- Horvu_MOREX_5H01G268700
